One subsystem of 1802.11 (emmamglass/ProbioticsAndWomensHealth), a genome-scale metabolic model of Mycobacterium farcinogenes: 9 reactions and 29 genes.
The model file names no subsystems; reactions are grouped by the subsystem or pathway that their identifiers have in BiGG, VMH, KEGG or MetaCyc, so a group may be only a fragment of its pathway.
Gene identifiers with a prefix, such as bra:BRADO1063, appear to be sequence matches in KEGG and can belong to other species.

- Selenate + ATP <-> PPi + Adenylylselenate in the cytosol. ATP:selenate adenylyltransferase (EC 2.7.7.4), encoded by bra:BRADO1063 or myv:G155_21520 or bbt:BBta_6984 or cad:Curi_c25190 or brq:CIT40_27720 or maqu:Maq22A_c18930 or myv:G155_21515 or rpe:RPE_1761 or rpc:RPC_4017 or pcay:FRD00_13355.
- Selenite + 3 NADPH + 4 H+ <-> 3 H2O + 3 NADP + Selenide in the cytosol. Hydrogen selenide:NADP+ oxidoreductase (EC 1.8.1.-, 1.8.1.9), encoded by myv:G155_14230 or cmr:Cycma_1744 or gbr:Gbro_0798 or myn:MyAD_13165 or fri:FraEuI1c_2508 or myv:G155_07610 or myv:G155_30140 or tsm:ASU32_13775 or dov:DSCO28_35920.
- H2O + ATP + Selenide <-> Selenophosphate + Phosphate + AMP + H+ in the cytosol. Selenide,Water Dikinase (EC 2.7.9.3), encoded by micc:AUP74_00376 or mbs:MRBBS_2005 or nax:HC341_03540.
- Methylselenic acid + 2 NADPH + 3 H+ <-> Methaneselenol + 2 H2O + 2 NADP in the cytosol. methaneselenol:NADP+ oxidoreductase (EC 1.8.1.9), encoded by myv:G155_14230 or cmr:Cycma_1744 or gbr:Gbro_0798 or myn:MyAD_13165 or fri:FraEuI1c_2508 or myv:G155_07610 or myv:G155_30140 or tsm:ASU32_13775 or dov:DSCO28_35920.
- H2O + Se-Methylselenocysteine <-> NH3 + Pyruvate + Methaneselenol in the cytosol. Se-methyl-L-selenocysteine methaneselenol-lyase (deaminating; pyruvate-forming) (EC 4.4.1.16), encoded by myv:G155_11520.
- H2O + Selenocystathionine <-> NH3 + Pyruvate + Selenohomocysteine in the cytosol. Selenocystathionine L-homocysteine-lyase (deaminating) (EC 4.4.1.8), encoded by fia:NA23_01565.
- Selenohomocysteine + 5-Methyltetrahydropteroyltri-L-glutamate <-> Selenomethionine + Tetrahydropteroyltri-L-glutamate in the cytosol. 5-methyltetrahydropteroyltri-L-glutamate:L-selenohomocysteine Se-methyltransferase (EC 2.1.1.13, 2.1.1.14), encoded by gry:D7I44_01340 or daa:AKL17_2636 or ndo:DDD_1818 or myv:G155_17830.
- Selenomethionine + H2O <-> Methaneselenol + NH3 + 2-Oxobutyrate in the cytosol. Selenomethionine methanethiol-lyase (deaminating) (EC 4.4.1.1, 4.4.1.11), encoded by myv:G155_11520.
- O-Phosphorylhomoserine + Selenocysteine <-> Phosphate + Selenocystathionine in the cytosol. O-phosphorylhomoserine phosphate-lyase (adding selenocysteine) (EC 2.5.1.48), encoded by myv:G155_22935.

Genes: gry:D7I44_01340, daa:AKL17_2636, ndo:DDD_1818, myv:G155_17830, bra:BRADO1063, myv:G155_21520, bbt:BBta_6984, cad:Curi_c25190, brq:CIT40_27720, maqu:Maq22A_c18930, myv:G155_21515, rpe:RPE_1761, rpc:RPC_4017, pcay:FRD00_13355, myv:G155_14230, cmr:Cycma_1744, gbr:Gbro_0798, myn:MyAD_13165, fri:FraEuI1c_2508, myv:G155_07610, myv:G155_30140, tsm:ASU32_13775, dov:DSCO28_35920, myv:G155_22935, fia:NA23_01565, myv:G155_11520, micc:AUP74_00376, mbs:MRBBS_2005, nax:HC341_03540

Subsystem: Selenocompound metabolism